Pathway: Phosphotransferase system (PTS) - Bacillus velezensis YAU B9601-Y2
KEGG pathway bya02060
Organism: Bacillus velezensis YAU B9601-Y2 (Prokaryotes > Bacteria > Bacilli > Bacillus)
Derived from the reference map by orthology, which does not show that the pathway is active here.
Class: Environmental Information Processing > Membrane transport

Interactions and regulation (reference wiring, genes placed by orthology)
- Key: -> activation, -| inhibition, => induced expression, =| repressed expression, --- binding, -+- dissociation, ..> indirect effect, -/- lost interaction, ... state change.
- ptsI -> ptsH (phosphorylation)
- ptsH -> ypqE; nagP; sacP/ybbF; the complex of treP + ypqE; the complex of lacE + lacF; the complex of licC1/licC3/ydhO + licB/ydhM + licA/ydhN; mtlF/mtlA; ptsG; manP (phosphorylation)
- ypqE is linked to D-Glucose 6-phosphate (relation type not given)
- ptsG is linked to D-Glucose 6-phosphate (relation type not given)
- nagP is linked to N-Acetyl-D-glucosamine 6-phosphate (relation type not given)
- ypqE is linked to Maltose 6'-phosphate/D-Glucose 6-phosphate (relation type not given)
- sacP/ybbF is linked to Sucrose 6-phosphate (relation type not given)
- ypqE is linked to Arbutin 6-phosphate/Salicin 6-phosphate/6-Phospho-beta-D-glucosyl-(1,4)-D-glucose (relation type not given)
- ypqE is linked to N-Acetylmuramic acid 6-phosphate (relation type not given)
- The complex of treP + ypqE is linked to alpha,alpha'-Trehalose 6-phosphate (relation type not given)
- manP -> D-Mannose 6-phosphate (phosphorylation)
- mtlF/mtlA is linked to D-Mannitol 1-phosphate (relation type not given)
- The complex of lacE + lacF is linked to Lactose 6'-phosphate (relation type not given)
- The complex of licC1/licC3/ydhO + licB/ydhM + licA/ydhN is linked to N,N'-Diacetylchitobiose 6'-phosphate/6-Phospho-beta-D-glucosyl-(1,4)-D-glucose (relation type not given)
- ptsH -> fruA (phosphorylation)
- D-Glucose is linked to ypqE (relation type not given)
- fruK is linked to beta-D-Fructose 1,6-bisphosphate (relation type not given)
- N-Acetyl-D-glucosamine is linked to nagP (relation type not given)
- Maltose/D-Glucose is linked to ypqE (relation type not given)
- D-Glucose/D-Glucoside is linked to ptsG (relation type not given)
- Sucrose is linked to sacP/ybbF (relation type not given)
- Arbutin/Salicin/Cellobiose is linked to ypqE (relation type not given)
- alpha,alpha-Trehalose is linked to the complex of treP + ypqE (relation type not given)
- N-Acetylmuramate is linked to ypqE (relation type not given)
- Lactose is linked to the complex of lacE + lacF (relation type not given)
- Mannitol is linked to mtlF/mtlA (relation type not given)
- D-Mannose -> manP (phosphorylation)
- Cellobiose/Chitobiose is linked to the complex of licC1/licC3/ydhO + licB/ydhM + licA/ydhN (relation type not given)

Genes
- ptsI (BANAU_1304): phosphoenolpyruvate-protein phosphotransferase [K08483; EC 2.7.3.9]
- ptsH (BANAU_1303): phosphocarrier protein HPr [K02784]
- ptsG (BANAU_1302): PTS system, D-glucosamine-specific IIA component [K20118; EC 2.7.1.199]
- ypqE (BANAU_2189): PTS system, glucose-specific IIA component [K02777; EC 2.7.1.-]
- nagP (BANAU_0707): PTS system, N-acetylglucosamine-specific IIB component [K02804; EC 2.7.1.193]
- sacP (BANAU_3710): PTS system, sucrose-specific IIB component [K02810; EC 2.7.1.211]
- ybbF (BANAU_0172): PTS system, sucrose-specific IIB component [K02810; EC 2.7.1.211]
- glvC (BANAU_0757): PTS system, arbutin-like IIB component [K02750; EC 2.7.1.208, 2.7.1.-]
- treP (BANAU_0714): PTS system, trehalose-specific IIB component [K02819; EC 2.7.1.201]
- manP (BANAU_2577): PTS system, mannose-specific IIA component [K25814; EC 2.7.1.191]
- mtlF (BANAU_0360): PTS system, mannitol-specific IIA component [K02798; EC 2.7.1.197]
- mtlA (BANAU_0359): PTS system, mannitol-specific IIB component [K02800; EC 2.7.1.197]
- lacF (BANAU_1149): PTS system, lactose-specific IIA component [K02786; EC 2.7.1.207]
- lacE (BANAU_1148): PTS system, lactose-specific IIBC component [K02788; EC 2.7.1.207]
- licA (BANAU_3759): PTS system, cellobiose-specific IIA component [K02759; EC 2.7.1.196, 2.7.1.205]
- ydhN (BANAU_3770): PTS system, cellobiose-specific IIA component [K02759; EC 2.7.1.196, 2.7.1.205]
- licB (BANAU_3761): phosphotransferase system (PTS) lichenan-specific enzyme IIB component [K02760; EC 2.7.1.196, 2.7.1.205]
- ydhM (BANAU_3769): PTS system, cellobiose-specific IIB component [K02760; EC 2.7.1.196, 2.7.1.205]
- licC1 (BANAU_3745): phosphotransferase system (PTS) lichenan-specific enzyme IIC component [K02761]
- licC3 (BANAU_3760): phosphotransferase system (PTS) lichenan-specific enzyme IIC component [K02761]
- ydhO (BANAU_3771): PTS system, cellobiose-specific IIC component [K02761]
- fruA (BANAU_1350): PTS system, fructose-specific IIA component [K02770; EC 2.7.1.202]
- fruK (BANAU_1349): 1-phosphofructokinase [K00882; EC 2.7.1.56]
